MapMan bin: Vesicle trafficking > post-Golgi trafficking > vesicle tethering > RAB5-RAB7-dependent pathway > small GTPase (RAB5)
Species: Lolium perenne
Database: MapMan bin assignment (PLAZA 5.0)
Identifier: 22.3.4.5.1
Parent bin: Vesicle trafficking > post-Golgi trafficking > vesicle tethering > RAB5-RAB7-dependent pathway

Genes assigned to this bin (1):
- V3.Lp_chr4_0G8406
